Organism: Helianthus annuus
Source: MapMan bin assignment (PLAZA 5.0)

Genes assigned to this bin (7):
HanXRQChr02g0042291, HanXRQChr15g0481951, HanXRQChr12g0353981, HanXRQChr14g0427971, HanXRQChr12g0354541, HanXRQChr02g0031501, HanXRQChr12g0359681

MapMan bin: Amino acid metabolism > biosynthesis > aspartate family > aspartate-derived amino acids > threonine > threonine synthase
Identifier: 4.1.2.2.7.1
Parent bin: Amino acid metabolism > biosynthesis > aspartate family > aspartate-derived amino acids > threonine
